Pathway: Purine metabolism - Nocardioides jishulii
KEGG pathway noi00230
Organism: Nocardioides jishulii (Prokaryotes > Bacteria > Actinomycetota > Nocardioides)
Projected from a reference pathway through KEGG orthologs, so not all of it need apply to this organism.
Only part of this genome's gene assignments is listed here.
Class: Metabolism > Nucleotide metabolism

De novo purine biosynthesis, PRPP + glutamine => IMP (module M00048, complete in this genome):
1) 5-Phospho-alpha-D-ribose 1-diphosphate + L-Glutamine => 5-Phosphoribosylamine. 5-Phosphoribosylamine + Diphosphate + L-Glutamate <=> L-Glutamine + 5-Phospho-alpha-D-ribose 1-diphosphate + H2O (R01072, EC 2.4.2.14). Catalysed by amidophosphoribosyltransferase: FCL41_01740.
2) 5-Phosphoribosylamine => 5'-Phosphoribosylglycinamide. ATP + 5-Phosphoribosylamine + Glycine <=> ADP + Orthophosphate + 5'-Phosphoribosylglycinamide (R04144, EC 6.3.4.13). Catalysed by phosphoribosylamine---glycine ligase: purD (FCL41_01570).
3) 5'-Phosphoribosylglycinamide => 5'-Phosphoribosyl-N-formylglycinamide. 10-Formyltetrahydrofolate + 5'-Phosphoribosylglycinamide <=> Tetrahydrofolate + 5'-Phosphoribosyl-N-formylglycinamide (R04325, EC 2.1.2.2). Catalysed by phosphoribosylglycinamide formyltransferase 1: FCL41_12945.
4) 5'-Phosphoribosyl-N-formylglycinamide => 2-(Formamido)-N1-(5'-phosphoribosyl)acetamidine. ATP + 5'-Phosphoribosyl-N-formylglycinamide + L-Glutamine + H2O <=> ADP + Orthophosphate + 2-(Formamido)-N1-(5'-phosphoribosyl)acetamidine + L-Glutamate (R04463, EC 6.3.5.3). Catalysed by phosphoribosylformylglycinamidine synthase subunit PurS: purS (FCL41_01630); phosphoribosylformylglycinamidine synthase subunit PurQ / glutaminase: purQ (FCL41_01635); phosphoribosylformylglycinamidine synthase subunit PurL: purL (FCL41_01680).
5) 2-(Formamido)-N1-(5'-phosphoribosyl)acetamidine => Aminoimidazole ribotide. ATP + 2-(Formamido)-N1-(5'-phosphoribosyl)acetamidine <=> ADP + Orthophosphate + Aminoimidazole ribotide (R04208, EC 6.3.3.1). Catalysed by phosphoribosylformylglycinamidine cyclo-ligase: FCL41_01745.
6) Aminoimidazole ribotide => 5-Carboxyamino-1-(5-phospho-D-ribosyl)imidazole. ATP + Aminoimidazole ribotide + HCO3- <=> ADP + Orthophosphate + 5-Carboxyamino-1-(5-phospho-D-ribosyl)imidazole (R07404, EC 6.3.4.18). Catalysed by 5-(carboxyamino)imidazole ribonucleotide synthase: FCL41_12480.
7) 5-Carboxyamino-1-(5-phospho-D-ribosyl)imidazole <=> 1-(5-Phospho-D-ribosyl)-5-amino-4-imidazolecarboxylate (R07405, EC 5.4.99.18). Catalysed by 5-(carboxyamino)imidazole ribonucleotide mutase: purE (FCL41_12475).
8) 1-(5-Phospho-D-ribosyl)-5-amino-4-imidazolecarboxylate <=> 1-(5'-Phosphoribosyl)-5-amino-4-(N-succinocarboxamide)-imidazole. ATP + 1-(5-Phospho-D-ribosyl)-5-amino-4-imidazolecarboxylate + L-Aspartate <=> ADP + Orthophosphate + 1-(5'-Phosphoribosyl)-5-amino-4-(N-succinocarboxamide)-imidazole (R04591, EC 6.3.2.6). Catalysed by phosphoribosylaminoimidazole-succinocarboxamide synthase: FCL41_01600.
9) 1-(5'-Phosphoribosyl)-5-amino-4-(N-succinocarboxamide)-imidazole <=> 1-(5'-Phosphoribosyl)-5-amino-4-imidazolecarboxamide. 1-(5'-Phosphoribosyl)-5-amino-4-(N-succinocarboxamide)-imidazole <=> Fumarate + 1-(5'-Phosphoribosyl)-5-amino-4-imidazolecarboxamide (R04559, EC 4.3.2.2). Catalysed by adenylosuccinate lyase: FCL41_01575.
10) 1-(5'-Phosphoribosyl)-5-amino-4-imidazolecarboxamide => 1-(5'-Phosphoribosyl)-5-formamido-4-imidazolecarboxamide. 10-Formyltetrahydrofolate + 1-(5'-Phosphoribosyl)-5-amino-4-imidazolecarboxamide <=> Tetrahydrofolate + 1-(5'-Phosphoribosyl)-5-formamido-4-imidazolecarboxamide (R04560, EC 2.1.2.3). Catalysed by phosphoribosylaminoimidazolecarboxamide formyltransferase / IMP cyclohydrolase: purH (FCL41_12940).
11) 1-(5'-Phosphoribosyl)-5-formamido-4-imidazolecarboxamide <=> IMP. IMP + H2O <=> 1-(5'-Phosphoribosyl)-5-formamido-4-imidazolecarboxamide (R01127, EC 3.5.4.10). Catalysed by phosphoribosylaminoimidazolecarboxamide formyltransferase / IMP cyclohydrolase: purH.

Guanine ribonucleotide biosynthesis, IMP => GDP,GTP (module M00050, complete in this genome):
1) IMP => Xanthosine 5'-phosphate. IMP + NAD+ + H2O <=> Xanthosine 5'-phosphate + NADH + H+ (R01130, EC 1.1.1.205). Catalysed by IMP dehydrogenase: FCL41_13105, guaB (FCL41_13110).
2) Xanthosine 5'-phosphate => GMP. ATP + Xanthosine 5'-phosphate + Ammonia <=> AMP + Diphosphate + GMP (R01230, EC 6.3.5.2). Catalysed by GMP synthase (glutamine-hydrolysing): guaA (FCL41_13065). Alternatively: ATP + Xanthosine 5'-phosphate + L-Glutamine + H2O <=> AMP + Diphosphate + GMP + L-Glutamate (R01231, EC 6.3.5.2). Catalysed by GMP synthase (glutamine-hydrolysing): guaA.
3) GMP <=> GDP. ATP + GMP <=> ADP + GDP (R00332, EC 2.7.4.8). Catalysed by guanylate kinase: FCL41_06990.
4) GDP <=> GTP. ATP + GDP <=> ADP + GTP (R00330, EC 2.7.4.6). Catalysed by nucleoside-diphosphate kinase: FCL41_04815.

Adenine ribonucleotide biosynthesis, IMP => ADP,ATP (module M00049, complete in this genome):
1) IMP => N6-(1,2-Dicarboxyethyl)-AMP. GTP + IMP + L-Aspartate <=> GDP + Orthophosphate + N6-(1,2-Dicarboxyethyl)-AMP (R01135, EC 6.3.4.4). Catalysed by adenylosuccinate synthase: FCL41_01555.
2) N6-(1,2-Dicarboxyethyl)-AMP => AMP. N6-(1,2-Dicarboxyethyl)-AMP <=> Fumarate + AMP (R01083, EC 4.3.2.2). Catalysed by adenylosuccinate lyase: FCL41_01575.
3) AMP <=> ADP. ATP + AMP <=> 2 ADP (R00127, EC 2.7.4.3). Catalysed by adenylate kinase: FCL41_13365.
4) ADP <=> ATP. ATP + NDP <=> ADP + Nucleoside triphosphate (R00331, EC 2.7.4.6). Catalysed by nucleoside-diphosphate kinase: FCL41_04815.

Deoxyribonucleotide biosynthesis, ADP/GDP/CDP/UDP => dATP/dGTP/dCTP/dUTP (module M00053, partly present):
1) ADP => dADP. dADP + Thioredoxin disulfide + H2O <=> Thioredoxin + ADP (R02017, EC 1.17.4.1). Catalysed by ribonucleoside-diphosphate reductase alpha chain: FCL41_13925.
2) dADP <=> dATP. ATP + dADP <=> ADP + dATP (R01137, EC 2.7.4.6). Catalysed by nucleoside-diphosphate kinase: FCL41_04815.
3) New starting compound: GDP => dGDP. dGDP + Thioredoxin disulfide + H2O <=> GDP + Thioredoxin (R02019, EC 1.17.4.1). Catalysed by ribonucleoside-diphosphate reductase alpha chain: FCL41_13925.
4) dGDP <=> dGTP. ATP + dGDP <=> ADP + dGTP (R01857, EC 2.7.4.6). Catalysed by nucleoside-diphosphate kinase: FCL41_04815.
5) New starting compound: CDP => dCDP. dCDP + Thioredoxin disulfide + H2O <=> Thioredoxin + CDP (R02024, EC 1.17.4.1). Catalysed by ribonucleoside-diphosphate reductase alpha chain: FCL41_13925.
6) dCDP => dCTP. ATP + dCDP <=> ADP + dCTP (R02326, EC 2.7.4.6). Catalysed by nucleoside-diphosphate kinase: FCL41_04815.
7) New starting compound: UDP => dUDP. dUDP + Thioredoxin disulfide + H2O <=> Thioredoxin + UDP (R02018, EC 1.17.4.1). Catalysed by ribonucleoside-diphosphate reductase alpha chain: FCL41_13925.
8) dUDP => dUTP. ATP + dUDP <=> ADP + dUTP (R02331, EC 2.7.4.6). Catalysed by nucleoside-diphosphate kinase: FCL41_04815.

Adenine ribonucleotide degradation, AMP => Urate (module M00958, partly present):
1) AMP => IMP. Reaction R00181.
2) IMP => Inosine. IMP + H2O <=> Inosine + Orthophosphate (R01126, EC 3.1.3.5). Catalysed by 5'-nucleotidase: FCL41_14100.
3) From the substrate of step 1: AMP => Adenosine. AMP + H2O <=> Adenosine + Orthophosphate (R00183, EC 3.1.3.5). Catalysed by 5'-nucleotidase: FCL41_14100.
4) Adenosine => Inosine. Adenosine + H2O <=> Inosine + Ammonia (R01560, EC 3.5.4.4). Catalysed by adenosine deaminase: FCL41_12690, FCL41_14615; purine-nucleoside/S-methyl-5'-thioadenosine phosphorylase / adenosine deaminase: FCL41_06315.
5) Inosine <=> Hypoxanthine. Inosine + Orthophosphate <=> Hypoxanthine + alpha-D-Ribose 1-phosphate (R01863, EC 2.4.2.1). Catalysed by purine-nucleoside phosphorylase: FCL41_12585; purine-nucleoside phosphorylase: deoD (FCL41_12005); purine-nucleoside/S-methyl-5'-thioadenosine phosphorylase / adenosine deaminase: FCL41_06315; purine/pyrimidine-nucleoside phosphorylase: FCL41_01825.
6) Hypoxanthine => Xanthine. Reaction R01768 or R01769.
7) Xanthine => Urate. Reaction R02103 or R02107.

Guanine ribonucleotide degradation, GMP => Urate (module M00959, partly present):
1) GMP => Guanosine. GMP + H2O <=> Guanosine + Orthophosphate (R01227, EC 3.1.3.5). Catalysed by 5'-nucleotidase: FCL41_14100.
2) Guanosine <=> Guanine. Guanosine + Orthophosphate <=> Guanine + alpha-D-Ribose 1-phosphate (R02147, EC 2.4.2.1). Catalysed by purine-nucleoside phosphorylase: FCL41_12585; purine-nucleoside phosphorylase: deoD; purine-nucleoside/S-methyl-5'-thioadenosine phosphorylase / adenosine deaminase: FCL41_06315; purine/pyrimidine-nucleoside phosphorylase: FCL41_01825.
3) Guanine => Xanthine. Guanine + H2O <=> Xanthine + Ammonia (R01676, EC 3.5.4.3). Catalysed by guanine deaminase: FCL41_09975.
4) Xanthine => Urate. Reaction R02103 or R02107.

Further reactions:
* (S)-Allantoin <=> Allantoate. (S)-Allantoin + H2O <=> Allantoate (R02425, EC 3.5.2.5). Catalysed by allantoinase: FCL41_08970.
* D-Ribose 5-phosphate => 5-Phospho-alpha-D-ribose 1-diphosphate. ATP + D-Ribose 5-phosphate <=> AMP + 5-Phospho-alpha-D-ribose 1-diphosphate (R01049, EC 2.7.6.1). Catalysed by ribose-phosphate pyrophosphokinase: FCL41_03085.
* 1-(5'-Phosphoribosyl)-5-amino-4-imidazolecarboxamide <=> 5-Amino-4-imidazolecarboxyamide. 1-(5'-Phosphoribosyl)-5-amino-4-imidazolecarboxamide + Diphosphate <=> 5-Amino-4-imidazolecarboxyamide + 5-Phospho-alpha-D-ribose 1-diphosphate (R04378, EC 2.4.2.7). Catalysed by adenine phosphoribosyltransferase: FCL41_07785.
* Hypoxanthine => IMP. IMP + Diphosphate <=> Hypoxanthine + 5-Phospho-alpha-D-ribose 1-diphosphate (R01132, EC 2.4.2.8). Catalysed by hypoxanthine phosphoribosyltransferase: hpt (FCL41_15220).
* Adenine <=> Deoxyadenosine. Deoxyadenosine + Orthophosphate <=> Adenine + 2-Deoxy-D-ribose 1-phosphate (R02557, EC 2.4.2.1). Catalysed by purine-nucleoside phosphorylase: FCL41_12585; purine-nucleoside phosphorylase: deoD.
* dAMP <=> dADP. ATP + dAMP <=> ADP + dADP (R01547, EC 2.7.4.3). Catalysed by adenylate kinase: FCL41_13365.
* dAMP <=> Deoxyadenosine. dAMP + H2O <=> Deoxyadenosine + Orthophosphate (R02088, EC 3.1.3.5). Catalysed by 5'-nucleotidase: FCL41_14100.
* Deoxyadenosine => Deoxyinosine. Deoxyadenosine + H2O <=> Deoxyinosine + Ammonia (R02556, EC 3.5.4.4). Catalysed by adenosine deaminase: FCL41_12690, FCL41_14615.
* Deoxyinosine <=> Hypoxanthine. Deoxyinosine + Orthophosphate <=> Hypoxanthine + 2-Deoxy-D-ribose 1-phosphate (R02748, EC 2.4.2.1). Catalysed by purine-nucleoside phosphorylase: FCL41_12585; purine-nucleoside phosphorylase: deoD.
* AMP <=> Adenine. AMP + Diphosphate <=> Adenine + 5-Phospho-alpha-D-ribose 1-diphosphate (R00190, EC 2.4.2.7). Catalysed by adenine phosphoribosyltransferase: FCL41_07785.
* Adenosine <=> AMP. ATP + Adenosine <=> ADP + AMP (R00185, EC 2.7.1.20). Catalysed by adenosine kinase: FCL41_05900.
* Adenosine <=> Adenine. Adenosine + Orthophosphate <=> Adenine + alpha-D-Ribose 1-phosphate (R01561, EC 2.4.2.1). Catalysed by purine-nucleoside phosphorylase: FCL41_12585; purine-nucleoside phosphorylase: deoD; purine-nucleoside/S-methyl-5'-thioadenosine phosphorylase / adenosine deaminase: FCL41_06315; purine/pyrimidine-nucleoside phosphorylase: FCL41_01825.
* Xanthine => Xanthosine 5'-phosphate. Xanthosine 5'-phosphate + Diphosphate <=> Xanthine + 5-Phospho-alpha-D-ribose 1-diphosphate (R02142, EC 2.4.2.8). Catalysed by hypoxanthine phosphoribosyltransferase: hpt.
* Xanthosine 5'-phosphate => Xanthosine. Xanthosine 5'-phosphate + H2O <=> Xanthosine + Orthophosphate (R02719, EC 3.1.3.5). Catalysed by 5'-nucleotidase: FCL41_14100.
* Xanthosine <=> Xanthine. Xanthosine + Orthophosphate <=> Xanthine + alpha-D-Ribose 1-phosphate (R02297, EC 2.4.2.1). Catalysed by purine-nucleoside phosphorylase: FCL41_12585; purine-nucleoside phosphorylase: deoD; purine/pyrimidine-nucleoside phosphorylase: FCL41_01825.
* Urea => HCO3- + Ammonia. Urea + 2 H2O <=> HCO3- + 2 Ammonia (R13420, EC 3.5.1.5). Catalysed by urease subunit alpha: ureC (FCL41_10030); urease subunit beta: FCL41_10035; urease subunit gamma: FCL41_10045.
* ADP => P1,P4-Bis(5'-adenosyl)tetraphosphate. ADP + ATP <=> Orthophosphate + P1,P4-Bis(5'-adenosyl)tetraphosphate (R00126, EC 2.7.7.53). Catalysed by ATP adenylyltransferase: FCL41_07720.
* ATP => 3',5'-Cyclic AMP. ATP <=> 3',5'-Cyclic AMP + Diphosphate (R00089, EC 4.6.1.1). Catalysed by adenylate cyclase: FCL41_12490.
* Guanine => GMP. GMP + Diphosphate <=> Guanine + 5-Phospho-alpha-D-ribose 1-diphosphate (R01229, EC 2.4.2.8). Catalysed by hypoxanthine phosphoribosyltransferase: hpt.
* dGTP => dGMP. dGTP + H2O <=> dGMP + Diphosphate (R01855, EC 3.6.1.-). Catalysed by XTP/dITP diphosphohydrolase: FCL41_04390.
* dGMP <=> Deoxyguanosine. dGMP + H2O <=> Deoxyguanosine + Orthophosphate (R01968, EC 3.1.3.5). Catalysed by 5'-nucleotidase: FCL41_14100.
* dGMP <=> dGDP. ATP + dGMP <=> ADP + dGDP (R02090, EC 2.7.4.8). Catalysed by guanylate kinase: FCL41_06990.
* N6-Succino-2-amino-2'-deoxyadenylate => dZMP. N6-Succino-2-amino-2'-deoxyadenylate <=> dZMP + Fumarate (R12851, EC 4.3.2.2). Catalysed by adenylosuccinate lyase: FCL41_01575.
* dZMP => dZDP. dZMP + ATP <=> dZDP + ADP (R12852, EC 2.7.4.8). Catalysed by guanylate kinase: FCL41_06990.
* dZDP => dZTP. dZDP + ATP <=> dZTP + ADP (R12853, EC 2.7.4.6). Catalysed by nucleoside-diphosphate kinase: FCL41_04815.
* Deoxyguanosine <=> Guanine. Deoxyguanosine + Orthophosphate <=> Guanine + 2-Deoxy-D-ribose 1-phosphate (R01969, EC 2.4.2.1). Catalysed by purine-nucleoside phosphorylase: FCL41_12585; purine-nucleoside phosphorylase: deoD.
* dGTP => Deoxyguanosine. dGTP + H2O <=> Deoxyguanosine + Triphosphate (R01856, EC 3.1.5.1). Catalysed by dGTPase: FCL41_10840.
* GTP => Guanosine 3'-diphosphate 5'-triphosphate. ATP + GTP <=> AMP + Guanosine 3'-diphosphate 5'-triphosphate (R00429, EC 2.7.6.5). Catalysed by GTP diphosphokinase / guanosine-3',5'-bis(diphosphate) 3'-diphosphatase: FCL41_07790; GTP pyrophosphokinase: FCL41_11825.
* Guanosine 3'-diphosphate 5'-triphosphate <=> Guanosine 3',5'-bis(diphosphate). Guanosine 3'-diphosphate 5'-triphosphate + H2O <=> Guanosine 3',5'-bis(diphosphate) + Orthophosphate (R03409, EC 3.6.1.11, 3.6.1.40). Catalysed by exopolyphosphatase / guanosine-5'-triphosphate,3'-diphosphate pyrophosphatase: FCL41_03210.
* Guanosine 3',5'-bis(diphosphate) <=> GDP. Guanosine 3',5'-bis(diphosphate) + H2O <=> GDP + Diphosphate (R00336, EC 3.1.7.2). Catalysed by GTP diphosphokinase / guanosine-3',5'-bis(diphosphate) 3'-diphosphatase: FCL41_07790.
* GTP => 3',5'-Cyclic GMP. GTP <=> 3',5'-Cyclic GMP + Diphosphate (R00434, EC 4.6.1.1). Catalysed by adenylate cyclase: FCL41_12490.
* IDP <=> ITP. ATP + IDP <=> ADP + ITP (R00722, EC 2.7.4.6). Catalysed by nucleoside-diphosphate kinase: FCL41_04815.
* ITP => IMP. ITP + H2O <=> IMP + Diphosphate (R00720, EC 3.6.1.66). Catalysed by XTP/dITP diphosphohydrolase: FCL41_04390.
* XTP => Xanthosine 5'-phosphate. XTP + H2O <=> Xanthosine 5'-phosphate + Diphosphate (R02720, EC 3.6.1.66). Catalysed by XTP/dITP diphosphohydrolase: FCL41_04390.
* dIDP <=> dITP. ATP + dIDP <=> ADP + dITP (R03530, EC 2.7.4.6). Catalysed by nucleoside-diphosphate kinase: FCL41_04815.
* dITP => 2'-Deoxyinosine 5'-phosphate. dITP + H2O <=> 2'-Deoxyinosine 5'-phosphate + Diphosphate (R03531, EC 3.6.1.66). Catalysed by XTP/dITP diphosphohydrolase: FCL41_04390.
* Sulfate => Adenylyl sulfate. ATP + Sulfate <=> Diphosphate + Adenylyl sulfate (R00529, EC 2.7.7.4). Catalysed by sulfate adenylyltransferase subunit 1: FCL41_02175; sulfate adenylyltransferase subunit 2: cysD (FCL41_02180).
* Adenylyl sulfate => P1,P4-Bis(5'-adenosyl)tetraphosphate. Adenylyl sulfate + ATP <=> Sulfate + P1,P4-Bis(5'-adenosyl)tetraphosphate (R01618, EC 2.7.7.53). Catalysed by ATP adenylyltransferase: FCL41_07720.

Modules complete in this genome:
* De novo purine biosynthesis, PRPP + glutamine => IMP (M00048)
* Adenine ribonucleotide biosynthesis, IMP => ADP,ATP (M00049)
* Guanine ribonucleotide biosynthesis, IMP => GDP,GTP (M00050)
* PRPP biosynthesis, ribose-5P => PRPP (M00005)
